One subsystem of Path2Models BMID000000142614, a genome-scale metabolic model of Cryptococcus gattii serotype B (strain WM276 / ATCC MYA-4071): 19 reactions and 26 genes.
The model assigns no subsystems; reactions are grouped by the KEGG pathway of their KEGG reaction, so a group may be only a fragment of its pathway. Arrows are two-way because the pipeline did not curate directions.

1. (S)-3-Hydroxybutanoyl-CoA hydro-lyase, EC 4.2.1.-, 4.2.1.116, 4.2.1.17, 4.2.1.55
   H2O + crotonoyl-CoA(4-) <=> (S)-3-hydroxybutanoyl-CoA(4-)  (intracellular)
   Genes: CGB_H0630W

2. (S)-3-Hydroxybutanoyl-CoA:NADP+ oxidoreductase, EC 1.1.1.157, 1.1.1.35
   H(+) + acetoacetyl-CoA(4-) + NADPH <=> (S)-3-hydroxybutanoyl-CoA(4-) + NADP(+)  (intracellular)
   Genes: CGB_G0430C

3. (S)-3-Hydroxybutanoyl-CoA:NAD+ oxidoreductase, EC 1.1.1.157, 1.1.1.211, 1.1.1.35
   H(+) + NADH(2-) + acetoacetyl-CoA(4-) <=> (S)-3-hydroxybutanoyl-CoA(4-) + NAD(+)  (intracellular)
   Genes: CGB_G0430C

4. Succinate-semialdehyde:NAD+ oxidoreductase, EC 1.2.1.16, 1.2.1.24
   2 H(+) + NADH(2-) + succinate(2-) <=> 4-oxobutanoate + H2O + NAD(+)  (intracellular)
   Genes: CGB_D4010W or CGB_H1440W

5. Butanoyl-CoA:(acceptor) 2,3-oxidoreductase, EC 1.3.1.44, 1.3.8.1, 1.3.99.2
   H(+) + NADH(2-) + crotonoyl-CoA(4-) <=> butanoyl-CoA + NAD(+)  (intracellular)
   Genes: CGB_D8360C or CGB_G6390W

6. Butanoyl-CoA:oxygen 2-oxidoreductase, EC 1.3.3.6, 1.3.8.1, 1.3.8.7, 1.3.99.-, 1.3.99.2, 1.3.99.3
   H(+) + crotonoyl-CoA(4-) + FADH2 <=> H(+) + butanoyl-CoA + FAD  (intracellular)
   Genes: CGB_D8360C or CGB_G6390W

7. Succinate-semialdehyde:NADP+ oxidoreductase, EC 1.2.1.16, 1.2.1.79
   2 H(+) + succinate(2-) + NADPH <=> 4-oxobutanoate + H2O + NADP(+)  (intracellular)
   Genes: CGB_D4010W or CGB_H1440W

8. 4-aminobutanoate:2-oxoglutarate aminotransferase, EC 2.6.1.19
   4-oxobutanoate + L-glutamate <=> 4-aminobutanoate + 2-oxoglutarate  (intracellular)
   Genes: CGB_C6790W or CGB_D4450W or CGB_E2380C

9. L-glutamate 1-carboxy-lyase (4-aminobutanoate-forming), EC 4.1.1.15, 4.1.1.19
   H(+) + L-glutamate <=> CO(2) + 4-aminobutanoate  (intracellular)
   Genes: CGB_J0580C

10. 4-aminobutyrate transaminase (pyruvate dependent), EC 2.6.1.-, 2.6.1.96
   4-oxobutanoate + L-alanine zwitterion <=> 4-aminobutanoate + pyruvate  (intracellular)
   Genes: CGB_C6790W or CGB_D4450W or CGB_E2380C

11. pyruvate:pyruvate acetaldehydetransferase (decarboxylating), EC 2.2.1.6, 4.1.3.18
   H(+) + 2 pyruvate <=> CO(2) + 2-acetyllactate  (intracellular)
   Genes: CGB_B2830W or CGB_N2230C

12. pyruvate:ferredoxin 2-oxidoreductase (CoA-acetylating), EC 1.2.7.-, 1.2.7.1
   H(+) + CO(2) + reduced ferredoxin + acetyl-CoA(4-) <=> CoA + oxidized ferredoxin + pyruvate  (intracellular)
   Genes: CGB_D1420W or CGB_D4870W or CGB_F0390C or CGB_I0650W

13. Acetyl-CoA:formate C-acetyltransferase, EC 1.97.1.4, 2.3.1.54
   CoA + pyruvate <=> acetyl-CoA(4-) + formate  (intracellular)
   Genes: CGB_D1420W or CGB_D4870W or CGB_F0390C or CGB_I0650W

14. Acetyl-CoA:acetyl-CoA C-acetyltransferase, EC 2.3.1.16, 2.3.1.9
   CoA + acetoacetyl-CoA(4-) <=> 2 acetyl-CoA(4-)  (intracellular)
   Genes: CGB_C7600W

15. acetyl-CoA:acetoacetyl-CoA C-acetyltransferase (thioester-hydrolysing, carboxymethyl-forming), EC 2.3.3.10, 4.1.3.5
   H(+) + CoA + (3S)-3-hydroxy-3-methylglutaryl-CoA(5-) <=> acetoacetyl-CoA(4-) + H2O + acetyl-CoA(4-)  (intracellular)
   Genes: CGB_C7400W or CGB_G3140C

16. succinyl-CoA:acetoacetate CoA-transferase, EC 2.8.3.5
   acetoacetate + succinyl-CoA(5-) <=> acetoacetyl-CoA(4-) + succinate(2-)  (intracellular)
   Genes: CGB_D1140C

17. Acetoacetate:CoA ligase (AMP-forming), EC 6.2.1.16
   diphosphate(3-) + acetoacetyl-CoA(4-) + AMP <=> CoA + acetoacetate + ATP  (intracellular)
   Genes: CGB_E6460C

18. (S)-3-hydroxy-3-methylglutaryl-CoA acetoacetate-lyase (acetyl-CoA-forming), EC 4.1.3.4
   acetoacetate + acetyl-CoA(4-) <=> (3S)-3-hydroxy-3-methylglutaryl-CoA(5-)  (intracellular)
   Genes: CGB_C9510W

19. Succinate:ubiquinone oxidoreductase, EC 1.3.5.1
   succinate(2-) + Ubiquinone <=> Ubiquinol + fumarate(2-)  (intracellular)
   Genes: CGB_B4140C or CGB_B8170W or CGB_G1600C or CGB_H4700C

Subsystem: Butanoate metabolism